UDP-alpha-D-glucuronate biosynthesis in Candidatus Contendobacter odensis Run_B_J11

Class: Nucleotide-sugar biosynthesis. Proteins placed by automatic annotation (unreviewed entries).

Sub-pathway: UDP-alpha-D-glucuronate from UDP-alpha-D-glucose
Step 1 of 1: UDP-glucose 6-dehydrogenase (EC 1.1.1.22). Genes: udg (BN874_720024, A0A7U7GEU2)
  UDP-alpha-D-glucose + 2 NAD(+) + H2O = UDP-alpha-D-glucuronate + 2 NADH + 3 H(+) [RHEA:23596]
